Organism: Thermosinus carboxydivorans Nor1. Proteins placed by automatic annotation (unreviewed entries).

Sub-pathway: 2-oxobutanoate from L-threonine
Step 1 of 1: threonine ammonia-lyase (EC 4.3.1.19). Genes: TcarDRAFT_1412 (A1HR78)
  L-threonine = 2-oxobutanoate + NH4(+) [RHEA:22108]

Sub-pathway: L-isoleucine from 2-oxobutanoate
Step 1 of 4: acetolactate synthase (EC 2.2.1.6). Genes: TcarDRAFT_1886 (A1HPN8)
  2 pyruvate + H(+) = (2S)-2-acetolactate + CO2 [RHEA:25249]
Step 2 of 4: ketol-acid reductoisomerase (NADP(+)) (EC 1.1.1.86); ketol-acid reductoisomerase [NAD(P)(+)] (EC 1.1.1.383). Genes: ilvC (TcarDRAFT_1885, A1HPN7)
  (2R)-2,3-dihydroxy-3-methylbutanoate + NADP(+) = (2S)-2-acetolactate + NADPH + H(+) [RHEA:22068]
  (2R,3R)-2,3-dihydroxy-3-methylpentanoate + NADP(+) = (S)-2-ethyl-2-hydroxy-3-oxobutanoate + NADPH + H(+) [RHEA:13493]
Step 3 of 4: dihydroxy-acid dehydratase (EC 4.2.1.9). Genes: ilvD (TcarDRAFT_0290, A1HTB1)
  (2R,3R)-2,3-dihydroxy-3-methylpentanoate = (S)-3-methyl-2-oxopentanoate + H2O [RHEA:27694]
  (2R)-2,3-dihydroxy-3-methylbutanoate = 3-methyl-2-oxobutanoate + H2O [RHEA:24809]
Step 4 of 4: branched-chain-amino-acid transaminase (EC 2.6.1.42). Genes: TcarDRAFT_1044 (A1HQR1)
  L-leucine + 2-oxoglutarate = 4-methyl-2-oxopentanoate + L-glutamate [RHEA:18321]
  L-valine + 2-oxoglutarate = 3-methyl-2-oxobutanoate + L-glutamate [RHEA:24813]
  L-isoleucine + 2-oxoglutarate = (S)-3-methyl-2-oxopentanoate + L-glutamate [RHEA:24801]

Pathway: L-isoleucine biosynthesis (amino-acid biosynthesis) in Thermosinus carboxydivorans Nor1.
